Peptidoglycan recycling in Burkholderia mallei ATCC 23344

Class: Cell wall biogenesis. Proteins placed by automatic annotation (unreviewed entries).

Member: UDP-N-acetylmuramate L-alanyl-gamma-D-glutamyl-meso-2,6-diaminoheptanedioate ligase (EC 6.3.2.45). Genes: mpl (BMA2497, A0A0H2WL33)
  UDP-N-acetyl-alpha-D-muramate + L-alanyl-gamma-D-glutamyl-meso-2,6-diaminopimelate + ATP = UDP-N-acetyl-alpha-D-muramoyl-L-alanyl-gamma-D-glutamyl-meso-2,6-diaminopimelate + ADP + phosphate + H(+) [RHEA:29563]
Other members. Genes: nagZ (BMA0548, A0A0H2WJA0)
